Novobiocin biosynthesis - Kineococcus radiotolerans
KEGG pathway kra00401
Organism: Kineococcus radiotolerans (Prokaryotes > Bacteria > Actinomycetota > Kineococcus)
Projected from a reference pathway through KEGG orthologs, so not all of it need apply to this organism.
Class: Metabolism > Biosynthesis of other secondary metabolites

Reactions
L-Tyrosine <=> 3-(4-Hydroxyphenyl)pyruvate. L-Tyrosine + 2-Oxoglutarate <=> 3-(4-Hydroxyphenyl)pyruvate + L-Glutamate (R00734, EC 2.6.1.1, 2.6.1.9). Catalysed by aspartate aminotransferase: Krad_0673; histidinol-phosphate aminotransferase: Krad_3176, Krad_4291.
Prephenate => 3-(4-Hydroxyphenyl)pyruvate. Prephenate + NAD+ <=> 3-(4-Hydroxyphenyl)pyruvate + CO2 + NADH + H+ (R01728, EC 1.3.1.12). Catalysed by prephenate dehydrogenase: Krad_3118.
